Organism: Luteimonas terrae. Proteins placed by automatic annotation (unreviewed entries).

Sub-pathway: 7,8-diaminononanoate from 8-amino-7-oxononanoate (SAM route)
Step 1 of 1: adenosylmethionine--8-amino-7-oxononanoate transaminase (EC 2.6.1.62). Genes: bioA (E2F49_13125, A0A4R5U7R4)
  (8S)-8-amino-7-oxononanoate + S-adenosyl-L-methionine = S-adenosyl-4-methylsulfanyl-2-oxobutanoate + (7R,8S)-7,8-diammoniononanoate [RHEA:16861]

Sub-pathway: biotin from 7,8-diaminononanoate
Step 1 of 2: dethiobiotin synthase (EC 6.3.3.3). Genes: bioD (E2F49_04410, A0A4R5UDV0)
  (7R,8S)-7,8-diammoniononanoate + CO2 + ATP = (4R,5S)-dethiobiotin + ADP + phosphate + 3 H(+) [RHEA:15805]
Step 2 of 2: biotin synthase (EC 2.8.1.6). Genes: bioB (E2F49_11030, A0A4R5U8Q5)
  (4R,5S)-dethiobiotin + (sulfur carrier)-SH + 2 reduced [2Fe-2S]-[ferredoxin] + 2 S-adenosyl-L-methionine = (sulfur carrier)-H + biotin + 2 5'-deoxyadenosine + 2 L-methionine + 2 oxidized [2Fe-2S]-[ferredoxin] [RHEA:22060]

Not placed at a step:
Member: malonyl-[acyl-carrier protein] O-methyltransferase (EC 2.1.1.197). Genes: bioC (E2F49_11005, A0A4R5U8P1)
  malonyl-[ACP] + S-adenosyl-L-methionine = malonyl-[ACP] methyl ester + S-adenosyl-L-homocysteine [RHEA:17105]
Member: 8-amino-7-oxononanoate synthase (EC 2.3.1.47). Genes: bioF (E2F49_11020, A0A4R5U913)
  6-carboxyhexanoyl-[ACP] + L-alanine + H(+) = (8S)-8-amino-7-oxononanoate + holo-[ACP] + CO2 [RHEA:42288]
Member: pimeloyl-[acyl-carrier protein] methyl ester esterase (EC 3.1.1.85). Genes: bioH (E2F49_11010, A0A4R5U9M3)
  6-carboxyhexanoyl-[ACP] methyl ester + H2O = 6-carboxyhexanoyl-[ACP] + methanol + H(+) [RHEA:42700]

Pathway: biotin biosynthesis (cofactor biosynthesis) in Luteimonas terrae.
